A KEGG organism pathway
Organism: Nostoc edaphicum (Prokaryotes > Bacteria > Cyanobacteriota > Nostoc)
The steps and any description are KEGG's general ones. This genome's genes are matched to them by orthology.

## Reactions
- D-Glucose 1-phosphate => dTDP-glucose. dTTP + D-Glucose 1-phosphate <=> Diphosphate + dTDP-glucose (R02328, EC 2.7.7.24). Catalysed by glucose-1-phosphate thymidylyltransferase: HUN01_24860.
- dTDP-glucose => dTDP-4-oxo-6-deoxy-D-glucose. dTDP-glucose <=> dTDP-4-oxo-6-deoxy-D-glucose + H2O (R06513, EC 4.2.1.46). Catalysed by dTDP-glucose 4,6-dehydratase: rfbB (HUN01_05345).

## Compounds on the reference map, across all species
D-Glucose 1-phosphate; dTDP-glucose; dTDP-4-amino-4,6-dideoxy-D-glucose; Acarbose; dTDP-4-oxo-6-deoxy-D-glucose; Validamycin A; 2-epi-5-epi-Valiolone; 2-epi-5-epi-Valiolone 7-phosphate; 5-epi-Valiolone 7-phosphate; 5-epi-Valiolone; 2-Keto-5-epi-valiolone; Valienone; Valienone 7-phosphate; Salbostatin; Cetoniacytone A; Validoxylamine A; alpha-D-Sedoheptulopyranose 7-phosphate; Acarbose 7IV-phosphate; 5-epi-Valiolol 7-phosphate; 1-epi-Valienol 7-phosphate; 1,7-Diphospho-1-epi-valienol; NDP-1-epi-valienol 7-phosphate; dTDP-acarviose-7-phosphate; 1-epi-Valienol 1-phosphate; NDP-1-epi-valienol; Salbostatin 6'-phosphate; Validamine 7-phosphate; Validone 7-phosphate; Validoxylamine A 7'-phosphate; 2-Amino-5-epi-valiolone; 2-Aminovalienone; Cetoniacytone B; Validamycin B; Valienol 1-phosphate; GDP-valienol; Valienol 7-phosphate

Name of this pathway: Acarbose and validamycin biosynthesis - Nostoc edaphicum
KEGG pathway ned00525
Class: Metabolism > Biosynthesis of other secondary metabolites

## Related pathways
- Pentose phosphate pathway; Amino sugar and nucleotide sugar metabolism
